Vesicle trafficking > Golgi-ER retrograde trafficking > Coat protein I (COPI) coatomer machinery > coat protein complex > cargo adaptor F-subcomplex
Carica papaya, MapMan bin assignment (PLAZA 5.0)

Identifier: 22.2.1.1.4
Parent bin: Vesicle trafficking > Golgi-ER retrograde trafficking > Coat protein I (COPI) coatomer machinery > coat protein complex
Child terms with annotated genes: Vesicle trafficking > Golgi-ER retrograde trafficking > Coat protein I (COPI) coatomer machinery > coat protein complex > cargo adaptor F-subcomplex > subunit beta (2); Vesicle trafficking > Golgi-ER retrograde trafficking > Coat protein I (COPI) coatomer machinery > coat protein complex > cargo adaptor F-subcomplex > subunit gamma (1); Vesicle trafficking > Golgi-ER retrograde trafficking > Coat protein I (COPI) coatomer machinery > coat protein complex > cargo adaptor F-subcomplex > subunit delta (2); Vesicle trafficking > Golgi-ER retrograde trafficking > Coat protein I (COPI) coatomer machinery > coat protein complex > cargo adaptor F-subcomplex > subunit zeta (2)

Vesicle trafficking > Golgi-ER retrograde trafficking > Coat protein I (COPI) coatomer machinery > coat protein complex > cargo adaptor F-subcomplex > subunit beta (2):
Cpa.g.c32953.1, Cpa.g.sc23.22

Vesicle trafficking > Golgi-ER retrograde trafficking > Coat protein I (COPI) coatomer machinery > coat protein complex > cargo adaptor F-subcomplex > subunit gamma (1):
Cpa.g.sc62.141

Vesicle trafficking > Golgi-ER retrograde trafficking > Coat protein I (COPI) coatomer machinery > coat protein complex > cargo adaptor F-subcomplex > subunit delta (2):
Cpa.g.sc30.147, Cpa.g.sc30.148

Vesicle trafficking > Golgi-ER retrograde trafficking > Coat protein I (COPI) coatomer machinery > coat protein complex > cargo adaptor F-subcomplex > subunit zeta (2):
Cpa.g.sc128.54, Cpa.g.sc25.74
